Organism: Penicillium italicum. Proteins placed by automatic annotation (unreviewed entries).

Sub-pathway: N-acetyl-alpha-D-glucosamine 1-phosphate from alpha-D-glucosamine 6-phosphate (route I)
Step 1 of 2: glucosamine-phosphate N-acetyltransferase (EC 2.3.1.4). Genes: PITC_053830 (A0A0A2KUT5)
  D-glucosamine 6-phosphate + acetyl-CoA = N-acetyl-D-glucosamine 6-phosphate + CoA + H(+) [RHEA:10292]
Step 2 of 2: phosphoacetylglucosamine mutase (EC 5.4.2.3). Genes: PITC_089080 (A0A0A2L928)
  N-acetyl-alpha-D-glucosamine 1-phosphate = N-acetyl-D-glucosamine 6-phosphate [RHEA:23804]

Sub-pathway: alpha-D-glucosamine 6-phosphate from D-fructose 6-phosphate
Step 1 of 1: glutamine--fructose-6-phosphate transaminase (isomerizing) (EC 2.6.1.16). Genes: PITC_090260 (A0A0A2L9B9)
  D-fructose 6-phosphate + L-glutamine = D-glucosamine 6-phosphate + L-glutamate [RHEA:13237]

Not placed at a step:
Other members. Genes: PITC_031660 (A0A0A2L6U5)

Pathway: UDP-N-acetyl-alpha-D-glucosamine biosynthesis (nucleotide-sugar biosynthesis) in Penicillium italicum.
